Selenocysteinyl-tRNA(Sec) biosynthesis in Allochromatium palmeri

Class: Aminoacyl-tRNA biosynthesis. Proteins placed by automatic annotation (unreviewed entries).

Sub-pathway: L-seryl-tRNA(Sec) from L-serine and tRNA(Sec)
Step 1 of 1: serine--tRNA ligase (EC 6.1.1.11). Genes: serS (GJ668_13365, A0A6N8EIC3)
  tRNA(Ser) + L-serine + ATP = L-seryl-tRNA(Ser) + AMP + diphosphate + H(+) [RHEA:12292]
  tRNA(Sec) + L-serine + ATP = L-seryl-tRNA(Sec) + AMP + diphosphate + H(+) [RHEA:42580]
